# Coenzyme metabolism > chlorophyll metabolism > chlorophyll biosynthesis > magnesium-chelatase complex

Organism: Utricularia gibba
Source: MapMan bin assignment (PLAZA 5.0)

Coenzyme metabolism > chlorophyll metabolism > chlorophyll biosynthesis > magnesium-chelatase complex > component CHLH (1):
- unitig_578.g15983

Coenzyme metabolism > chlorophyll metabolism > chlorophyll biosynthesis > magnesium-chelatase complex > accessory component GUN4 (1):
- unitig_578.g16263

Identifier: 7.13.1.1
Parent bin: Coenzyme metabolism > chlorophyll metabolism > chlorophyll biosynthesis
Child terms with annotated genes: Coenzyme metabolism > chlorophyll metabolism > chlorophyll biosynthesis > magnesium-chelatase complex > component CHLH (1); Coenzyme metabolism > chlorophyll metabolism > chlorophyll biosynthesis > magnesium-chelatase complex > accessory component GUN4 (1)
